MapMan bin: Secondary metabolism > phenolics > flavonoid biosynthesis > flavonol glycosides
Species: Chenopodium quinoa
Database: MapMan bin assignment (PLAZA 5.0)
Identifier: 9.2.2.7
Parent bin: Secondary metabolism > phenolics > flavonoid biosynthesis
Child terms with annotated genes: Secondary metabolism > phenolics > flavonoid biosynthesis > flavonol glycosides > flavonol 3-O-glycosyltransferase (11); Secondary metabolism > phenolics > flavonoid biosynthesis > flavonol glycosides > flavonol-3-O-rhamnosyltransferase (6); Secondary metabolism > phenolics > flavonoid biosynthesis > flavonol glycosides > flavonol-3-O-glycoside rhamnosyltransferase (6)

Secondary metabolism > phenolics > flavonoid biosynthesis > flavonol glycosides > flavonol 3-O-glycosyltransferase (11):
LOC110695530 AUR62010258 LOC110686021 AUR62010257 LOC110682486 LOC110720850 LOC110720877 AUR62010260 AUR62021370 LOC110682496 AUR62010259

Secondary metabolism > phenolics > flavonoid biosynthesis > flavonol glycosides > flavonol-3-O-rhamnosyltransferase (6):
AUR62028163 AUR62028166 AUR62028165 AUR62034006 AUR62005905 AUR62028162

Secondary metabolism > phenolics > flavonoid biosynthesis > flavonol glycosides > flavonol-3-O-glycoside rhamnosyltransferase (6):
- LOC110686060 (UDP-glycosyltransferase 89A2-like)
- LOC110721278 (UDP-glycosyltransferase 89A2-like)
- LOC110686062 (UDP-glycosyltransferase 89A2-like)
- AUR62032147
- LOC110721289 (UDP-glycosyltransferase 89A2-like)
- LOC110722245 (UDP-glycosyltransferase 89B2-like)
